Chlamydia pecorum DBDeUG_2018
=============================

Carbohydrate-active enzymes of this genome, by CAZy family (locus or protein name [GenBank protein]).
Taxonomy ID: 85991
Lineage: cellular organisms; Bacteria; Pseudomonadati; PVC group; Chlamydiota; Chlamydiia; Chlamydiales; Chlamydiaceae; Chlamydia/Chlamydophila group; Chlamydia
Glycoside Hydrolases (GH) in 4 proteins; GlycosylTransferases (GT) in 9 proteins; Carbohydrate Esterases (CE) in 1 proteins; Carbohydrate-Binding Modules (CBM) in 4 proteins

GH13
  DBDeUG_0668 [UBV33173.1]
GH77
  DBDeUG_0715 (MalQ) [UBV33219.1]
GH171
  DBDeUG_0242 [UBV32764.1]
GT5
  DBDeUG_0081 [UBV32610.1]
GT19
  DBDeUG_0063 (LpxB) [UBV32593.1]
GT28
  DBDeUG_0118 (MurG) [UBV32647.1]
GT30
  DBDeUG_0865 [UBV33361.1]
GT35
  DBDeUG_0734 [UBV33238.1]
GT44
  DBDeUG_0828 [UBV33326.1]
  DBDeUG_0831 [UBV33329.1]
GT119
  DBDeUG_0119 (RodA) [UBV32648.1]
  DBDeUG_0158 (RoD) [UBV32682.1]
CE11
  DBDeUG_0361 (LpxC) [UBV32875.1]
CBM48+GH13
  DBDeUG_0543 (GlgB) [UBV33050.1]
CBM50
  DBDeUG_0422 [UBV32934.1]
  DBDeUG_0237 [UBV32760.1]
CBM50+CBM50
  DBDeUG_0120 [UBV32649.1]